Organism: Solanum lycopersicum
Source: MapMan bin assignment (PLAZA 5.0)

Genes assigned to this bin (5):
LOC101261792, LOC101259982, Solyc08g081840.3, Solyc08g081880.3, Solyc01g095400.4

MapMan bin: Protein homeostasis > ubiquitin-proteasome system > ubiquitin-fold protein conjugation > Cullin-based ubiquitylation complexes > CUL3-BTB E3 ubiquitin ligase complexes > BTB/POZ substrate adaptor activities > substate adaptor (LRB)
Identifier: 19.2.2.8.2.2.2
Parent bin: Protein homeostasis > ubiquitin-proteasome system > ubiquitin-fold protein conjugation > Cullin-based ubiquitylation complexes > CUL3-BTB E3 ubiquitin ligase complexes > BTB/POZ substrate adaptor activities
